Organism: Quercus suber
Source: CorkoakCyc enzyme list, placed on PMN pathways by enzyme name (computationally predicted pathway/genome database)

Reaction steps:
1. UDP-α-D-glucose + pelargonidin-3-O-β-D-glucoside => pelargonidin 3-O-sophoroside + UDP + H+ (EC 2.4.1.-)
   enzyme: anthocyanidin 3-O-glucoside 2''-O-glucosyltransferase, encoded by LOC112017288, LOC112014154
2. UDP-β-L-rhamnose + pelargonidin-3-O-β-D-glucoside => pelargonidin-3-O-rutinoside + UDP + H+ (EC 2.4.1.-)
   no enzyme is linked to this step in the database
3. UDP-α-D-glucose + pelargonidin-3-O-rutinoside => pelargonidin-3-O-rutinoside-5-O-β-D-glucoside + UDP + H+ (EC 2.4.1.116)
   no enzyme is linked to this step in the database
4. pelargonidin-3-O-β-D-glucoside + UDP-α-D-glucose => pelargonidin-3,5-di-O-β-D-glucoside + UDP (EC 2.4.1)
   no enzyme is linked to this step in the database
5. pelargonidin-3-O-β-D-glucoside + malonyl-CoA => pelargonidin-3-O-(6-O-malonyl-β-D-glucoside) + coenzyme A (EC 2.3.1.171)
   no enzyme is linked to this step in the database
6. pelargonidin-3-O-β-D-glucoside + (E)-caffeoyl-CoA => pelargonidin 3-O-β-D-caffeoylglucoside + pelargonidin 3-O-β-D-caffeoylglucoside + coenzyme A (EC 2.3.1)
   no enzyme is linked to this step in the database
7. (E)-4-coumaroyl-CoA + pelargonidin-3-O-β-D-glucoside => pelargonidin 3-O-β-D-p-coumaroylglucoside + coenzyme A (EC 2.3.1.-)
   enzyme: anthocyanidin 3-O-glucoside 6''-O-acyltransferase, encoded by LOC112017737, LOC112003707, LOC111990436, LOC112003976, LOC112003994, LOC112004056, LOC112004177, LOC111986499
8. UDP-α-D-glucose + pelargonidin 3-O-β-D-caffeoylglucoside => bisdemalonylsalvianin + UDP (EC 2.4.1)
   follows step 6
9. pelargonidin-3,5-di-O-β-D-glucoside + (E)-caffeoyl-CoA => bisdemalonylsalvianin + coenzyme A (EC 2.3.1)
   follows step 4
10. bisdemalonylsalvianin + malonyl-CoA => coenzyme A + monodemalonylsalvianin (EC 2.3.1.172)
   follows step 8
11. monodemalonylsalvianin + malonyl-CoA => salvianin + coenzyme A (EC 2.3.1.214)

Genes (10): LOC112017288, LOC112014154, LOC112017737, LOC112003707, LOC111990436, LOC112003976, LOC112003994, LOC112004056, LOC112004177, LOC111986499

This is the pathway superpathway of anthocyanin biosynthesis (from pelargonidin 3-O-glucoside)

Identifier: PWY-5312
Pathway class: Anthocyanin Biosynthesis
Sub-pathways: pelargonidin conjugates biosynthesis
Expected taxonomic range: Spermatophyta
Expected taxonomic range: Magnoliopsida
References: PMID 11809447, 10066805, 10845463, 12481098, 15842621, 15165190, 11905966, 751641, 11598135

Summary (from the reference record of this pathway):
General background: The superpathway of anthocyanin biosynthesis that originates from pelargonidin 3-O-glucoside comprises the formation of compounds such as salvianin, anthocyanidin sophoroside and pelargondin conjugates. Those anthocyanins contribute to the wide variation of flower colors in various species being likewise attractive for pollinating insects and floriculturists. Salvianin, the predominant anthocyanin causing the scarlet flower coloration of Salvia splendens has two malonyl groups linked to the 4" and 6"-hydroxyl groups of the 5-glucosyl moiety [PMID 11809447]. Its biosynthesis represents a species-specific variety of the decoration of pelargonin that involves glucosylation and aromatic and aliphatic acylation to increase stability, solubility and color variation of the chromophoric anthocyanins [PMID 10066805] [PMID 10845463]. Anthocyanins are produced in two distinguished sets of reactions, the first one (early-stage) leading to the first stable anthocyanidin, i.e. anthocyanidin-3-O-glucosides and the second one (late-stage) comprising further modification of those compounds such as glycosylation, acylation and methylation. These late-stage reactions are concerned with fine adjustment for a variety of floral color which is diverse and less understood than the steps involved in the early-stage reactions [PMID 10066805] [PMID 10845463]. The decoration of pelargonidin is typical for a variety of plants such as Perilla frutescens, Verbena hybrida, Silene dioica [PMID 10066805] and Dahlia variabilis [PMID 12481098]. Many of the above mentioned plants are characterized by anthocyanins that are intermediately 5-O-glucosylated. Antocyanidins often occur as sophoroside, i.e. a diglucoside that consists of glucose attached to the 2''-O-position of the 3-O-glucose moiety of anthocyanidins. The anthocyanidin that confers the bright blue color to Ipomoea nil (a member of the Convolvulacea) is a sophoroside that forms a complex with several caffeoyl residues, known as Wedding Bells Anthocyanin (HBA). Reddish-brown flowers of dusky mutants of Ipomoea nil contain Heavenly Blue Antocyanin (WBA) representing the most favorite flower hue for Japanese floriculturists [PMID 15842621]. About the pathways: Salvianin Pelargonidin 3-O-β-D-glucoside represents the starting compound that is stepwise converted into bisdemalonylsalvianin, the precursor for the aliphatic acylation with malonyl-CoA. Those reactions involve 5-O-glucosylation [PMID 10066805] and 3-aromatic acylation with caffeic acid [PMID 10845463] which may proceed via two parallel pathway branches. Bisdemalonylsalvianin is further malonylated twice on its 5-O-glucosidic moiety which is carried out by two different regio-specific malonyltransferases [PMID 11598135] [PMID 15165190]. Pelargonidin conjugates The 5-O-glucosylation of anthocyanidin-3-O-glucosides, catalyzed by the anthocyanin 5-O-glucosyltransferase (5-GT) does not significantly change the color of anthocyanins but is important for further modification of anthocyanin molecules [PMID 11905966] [PMID 10066805]. A significant contribution to intensification of color and color shift towards blue is accomplished by aromatic acylation with hydroxycinnamic acids of the anthocyanin molecules due to a bathochromic shift. The enzyme catalyzing this step, anthocyanin 3-O-glucoside-6"-O-acyltransferase has been characterized in Perilla frutescens [PMID 10845463]. The exact metabolic succession of aromatic acylation (C-ring 3-position, A-ring 5-position) of the anthocyanin glucosides (mono-, diglucoside) is not known and may depend on the species involved. The malonylation of anthocyanins, for instance catalyzed by the anthocyanidin 3-O-glucoside-6"-O-malonyltransferase [PMID 12481098] generally occurs under strict regiocontrol during the late stage of their biosynthesis. Other modifications of the anthocyanins involve further glycosylations catalyzed by anthocyanidin 3-O-glucoside-6"-O-rhamnosyltransferase and anthocyanidin 3-O-rutinoside-5-O-glucosyltransferase [PMID 751641]. Anthocyanin sophoroside The crucial step in the formation of anthocyanidin sophoroside as precursors for HBA and WBA in Ipomoea is catalyzed by the anthocyanidin 3-O-glucoside 2-O''-glucosyltransferase (3GGT). The enzyme adds glucose to anthocyanidin 3-glucosides at the 2''-O-position of the glucose moiety forming the corresponding sophorosides. Although the enzyme accepts all three major anthocyanidin 3-O-glucoside, anthocyanidin 3,5-diglucoside are not suitable substrates for the 3GGT [PMID 15842621].
